Pathway: Vitamin B6 metabolism - Candidatus Enterovibrio altilux
KEGG pathway elux00750
Organism: Candidatus Enterovibrio altilux (Prokaryotes > Bacteria > other Gammaproteobacteria > Enterovibrio)
Genes are placed on KEGG's reference pathway by orthology. The organism may not use every step.
Class: Metabolism > Metabolism of cofactors and vitamins

## Pyridoxal phosphate biosynthesis, erythrose-4P => pyridoxal-P (module M00124, partly present)
Step 1: D-Erythrose 4-phosphate <=> 4-Phospho-D-erythronate. Reaction R01825. No gene is listed for this step.
Step 2: 4-Phospho-D-erythronate <=> 2-Oxo-3-hydroxy-4-phosphobutanoate. Reaction R04210. No gene is listed for this step.
Step 3: 2-Oxo-3-hydroxy-4-phosphobutanoate <=> O-Phospho-4-hydroxy-L-threonine. O-Phospho-4-hydroxy-L-threonine + 2-Oxoglutarate <=> 2-Oxo-3-hydroxy-4-phosphobutanoate + L-Glutamate (R05085, EC 2.6.1.52). Catalysed by phosphoserine aminotransferase: BTN50_1480.
Step 4: O-Phospho-4-hydroxy-L-threonine => 2-Amino-3-oxo-4-phosphonooxybutyrate. O-Phospho-4-hydroxy-L-threonine + NAD+ <=> 2-Amino-3-oxo-4-phosphonooxybutyrate + NADH + H+ (R05681, EC 1.1.1.262). Catalysed by 4-hydroxythreonine-4-phosphate dehydrogenase: BTN50_1185.
Step 5: 2-Amino-3-oxo-4-phosphonooxybutyrate => 3-Amino-2-oxopropyl phosphate. 2-Amino-3-oxo-4-phosphonooxybutyrate <=> 3-Amino-2-oxopropyl phosphate + CO2 (R07406, EC 1.1.1.262). Catalysed by 4-hydroxythreonine-4-phosphate dehydrogenase: BTN50_1185.
Step 6: 3-Amino-2-oxopropyl phosphate => Pyridoxine phosphate. 3-Amino-2-oxopropyl phosphate + 1-Deoxy-D-xylulose 5-phosphate <=> Pyridoxine phosphate + Orthophosphate + 2 H2O (R05838, EC 2.6.99.2). Catalysed by pyridoxine 5-phosphate synthase: BTN50_0600.
Step 7: Pyridoxine phosphate => Pyridoxal phosphate. Pyridoxine phosphate + Oxygen <=> Hydrogen peroxide + Pyridoxal phosphate (R00278, EC 1.4.3.5). Catalysed by pyridoxamine 5'-phosphate oxidase: BTN50_0344.

## Further reactions
  Pyridoxal phosphate => Pyridoxal. Pyridoxal phosphate + H2O <=> Pyridoxal + Orthophosphate (R00173, EC 3.1.3.74). Catalysed by sugar-phosphatase / pyridoxal phosphatase: BTN50_1156.
  Pyridoxine <=> Pyridoxal. Pyridoxine + Oxygen <=> Pyridoxal + Hydrogen peroxide (R01711, EC 1.4.3.5). Catalysed by pyridoxamine 5'-phosphate oxidase: BTN50_0344.
  Pyridoxine phosphate => Pyridoxine. Pyridoxine + Orthophosphate <=> Pyridoxine phosphate + H2O (R01911, EC 3.1.3.74). Catalysed by sugar-phosphatase / pyridoxal phosphatase: BTN50_1156.
  Pyridoxamine phosphate => Pyridoxal phosphate. Pyridoxamine phosphate + H2O + Oxygen <=> Pyridoxal phosphate + Ammonia + Hydrogen peroxide (R00277, EC 1.4.3.5). Catalysed by pyridoxamine 5'-phosphate oxidase: BTN50_0344.
  Pyridoxamine <=> Pyridoxal. Pyridoxamine + H2O + Oxygen <=> Pyridoxal + Ammonia + Hydrogen peroxide (R01710, EC 1.4.3.5). Catalysed by pyridoxamine 5'-phosphate oxidase: BTN50_0344.
